Trehalose biosynthesis in Allocoleopsis franciscana PCC 7113

Class: Glycan biosynthesis. Proteins placed by automatic annotation (unreviewed entries).

Other members. Genes: Mic7113_1388 (K9WBT6), Mic7113_3742 (K9WI26), Mic7113_3743 (K9WIV6)
